Organism: Alteromonas profundi. Proteins placed by automatic annotation (unreviewed entries).

Sub-pathway: phosphatidylglycerol from CDP-diacylglycerol
Step 2 of 2: phosphatidylglycerophosphatase (EC 3.1.3.27). Genes: GTH32_13255 (A0A7X5LMM9)
  a 1,2-diacyl-sn-glycero-3-phospho-(1'-sn-glycero-3'-phosphate) + H2O = a 1,2-diacyl-sn-glycero-3-phospho-(1'-sn-glycerol) + phosphate [RHEA:33751]

Pathway: phosphatidylglycerol biosynthesis (phospholipid metabolism) in Alteromonas profundi.
